Geraniol degradation in Bordetella flabilis
Subsystem of 463014.3 (emmamglass/ProbioticsAndWomensHealth), a genome-scale metabolic model of Bordetella flabilis. It holds 4 reactions and 19 genes.
The model file names no subsystems; reactions are grouped by the subsystem or pathway that their identifiers have in BiGG, VMH, KEGG or MetaCyc, so a group may be only a fragment of its pathway.
Gene identifiers with a prefix, such as axo:NH44784_061271, appear to be sequence matches in KEGG and can belong to other species.

1. 3-hydroxy-5-methylhex-4-enoyl-CoA hydro-lyase, EC 4.2.1.-, 4.2.1.17
   (2E)-5-Methylhexa-2,4-dienoyl-CoA + H2O <=> 3-Hydroxy-5-methylhex-4-enoyl-CoA  (cytosol)
   Genes: axo:NH44784_061271 or chre:IE160_04075 or bfz:BAU07_13415 or bfz:BAU07_12460 or mesp:C1M53_19125 or bfz:BAU07_13095 or lyg:C1N55_15560 or bfz:BAU07_02480 or bfz:BAU07_23880 or bfz:BAU07_22290 or bfz:BAU07_20275 or pus:CKA81_09120

2. 3-Hydroxy-3-(4-Methylpent-3-En-1-Yl)Glutaryl-Coa Acetate-Lyase (7-Methyl-3-Oxooct-6-Enoyl-Coa-Forming), EC 4.1.3.26, 4.1.3.4
   3-Hydroxy-3-(4-methylpent-3-en-1-yl)glutaryl-CoA <=> 7-Methyl-3-oxo-6-octenoyl-CoA + Acetate  (cytosol)
   Genes: bfz:BAU07_12605 or bfz:BAU07_24330 or bfz:BAU07_24975 or bfz:BAU07_02495 or bfz:BAU07_03625

3. 7-methyl-3-oxo-6-octenoyl-CoA:acetyl-CoA C-acyltransferase, EC 2.3.1.-, 2.3.1.16
   CoA + 7-Methyl-3-oxo-6-octenoyl-CoA <=> 5-Methylhex-4-enoyl-CoA + Acetyl-CoA  (cytosol)
   Genes: bfz:BAU07_09860 or bfz:BAU07_24930

4. 3-methylcrotonyl-CoA:acetyl-CoA C-acyltransferase, EC 2.3.1.-, 2.3.1.16
   5-Methyl-3-oxo-4-hexenoyl-CoA + CoA <=> Acetyl-CoA + Dimethylacryloyl-CoA  (cytosol)
   Genes: bfz:BAU07_09860 or bfz:BAU07_24930